XMP biosynthesis via de novo pathway in Helicobacter winghamensis

Class: Purine metabolism. Proteins placed by automatic annotation (unreviewed entries).

Sub-pathway: XMP from IMP
Step 1 of 1: IMP dehydrogenase (EC 1.1.1.205). Genes: guaB (BCM31_05730, A0A2N3PL72)
  IMP + NAD(+) + H2O = XMP + NADH + H(+) [RHEA:11708]
